L-isoleucine biosynthesis in Armillaria gallica

Class: Amino-acid biosynthesis. Proteins placed by automatic annotation (unreviewed entries).

Sub-pathway: 2-oxobutanoate from L-threonine
Step 1 of 1: threonine ammonia-lyase (EC 4.3.1.19). Genes: ARMGADRAFT_932315 (A0A2H3DRH4)
  L-threonine = 2-oxobutanoate + NH4(+) [RHEA:22108]

Sub-pathway: L-isoleucine from 2-oxobutanoate
Step 1 of 4: acetolactate synthase (EC 2.2.1.6). Genes: ARMGADRAFT_929839 (A0A2H3DDH8)
  2 pyruvate + H(+) = (2S)-2-acetolactate + CO2 [RHEA:25249]
Step 2 of 4: ketol-acid reductoisomerase (NADP(+)) (EC 1.1.1.86); ketol-acid reductoisomerase [NAD(P)(+)] (EC 1.1.1.383). Genes: ARMGADRAFT_979341 (A0A2H3EZP5)
  (2R)-2,3-dihydroxy-3-methylbutanoate + NADP(+) = (2S)-2-acetolactate + NADPH + H(+) [RHEA:22068]
  (2R,3R)-2,3-dihydroxy-3-methylpentanoate + NADP(+) = (S)-2-ethyl-2-hydroxy-3-oxobutanoate + NADPH + H(+) [RHEA:13493]
Step 3 of 4: dihydroxy-acid dehydratase (EC 4.2.1.9). Genes: ARMGADRAFT_922633 (A0A2H3E7S1)
  (2R)-2,3-dihydroxy-3-methylbutanoate = 3-methyl-2-oxobutanoate + H2O [RHEA:24809]
  (2R,3R)-2,3-dihydroxy-3-methylpentanoate = (S)-3-methyl-2-oxopentanoate + H2O [RHEA:27694]
Step 3 of 4: dihydroxy-acid dehydratase (EC 4.2.1.9). Genes: ARMGADRAFT_201772 (A0A2H3DCA8)
  (2R,3R)-2,3-dihydroxy-3-methylpentanoate = (S)-3-methyl-2-oxopentanoate + H2O [RHEA:27694]
  (2R)-2,3-dihydroxy-3-methylbutanoate = 3-methyl-2-oxobutanoate + H2O [RHEA:24809]

Not placed at a step:
Other members. Genes: ARMGADRAFT_1011484 (A0A2H3E2W0)
